Pathway: Nitrogen metabolism - Anser brachyrhynchus (Pink-footed goose)
KEGG pathway abrc00910
Organism: Anser brachyrhynchus (Pink-footed goose)
The steps and any description are KEGG's general ones. This genome's genes are matched to them by orthology.
Only part of this genome's gene assignments is listed here.
Class: Metabolism > Energy metabolism

The biological process of the nitrogen cycle is a complex interplay among different microorganisms catalyzing different reactions, where nitrogen is found in various oxidation states ranging from +5 in nitrate to -3 in ammonia. The core nitrogen cycle involves four reduction pathways and two oxidation pathways. Nitrogen fixation is the process of reducing atmospheric molecular nitrogen to ammonia, a biologically useful reduced form incorporated into amino acids and other vital compounds. The ability of fixing atmospheric nitrogen by the nitrogenase enzyme complex is present in restricted prokaryotes (diazotrophs). The other reduction pathways are assimilatory nitrate reduction and dissimilatory nitrate reduction both for conversion to ammonia, and denitrification. Denitrification is a respiration in which nitrate or nitrite is reduced as a terminal electron acceptor under low oxygen or anoxic conditions, producing gaseous nitrogen compounds (N2, NO and N2O) to the atmosphere. The two oxidation pathways are nitrification and anaerobic ammonium oxidation (anammox). Nitrification is the oxidation of ammonia (NH3) with oxygen into nitrite followed by the oxidation of nitrite into nitrate. The first step is performed by ammonia-oxidizing microorganisms (e.g., Nitrosomonas and Nitrosococcus) and the second step by nitrite-oxidizing microorganisms (e.g., Nitrobacter). Anammox is a biochemical process of oxidizing ammonium (NH4+) into dinitrogen gas (N2) using nitrite as an electron acceptor. It occurs in the anammoxosome, a membrane bound compartment inside the cytoplasm, of anammox bacteria (e.g., Planctomycetes).

Reactions
- L-Glutamate <=> Ammonia. L-Glutamate + NAD+ + H2O <=> 2-Oxoglutarate + Ammonia + NADH + H+ (R00243, EC 1.4.1.3). Catalysed by glutamate dehydrogenase (NAD(P)+): GLUD1 (308197441).
- L-Glutamate <=> Ammonia. L-Glutamate + NADP+ + H2O <=> 2-Oxoglutarate + Ammonia + NADPH + H+ (R00248, EC 1.4.1.3). Catalysed by glutamate dehydrogenase (NAD(P)+): GLUD1.
